A KEGG organism pathway
Organism: Guptibacillus hwajinpoensis (Prokaryotes > Bacteria > Bacilli > Guptibacillus)
The steps and any description are KEGG's general ones. This genome's genes are matched to them by orthology.

Reactions
D-Ornithine <=> 5-Amino-2-oxopentanoic acid. D-Ornithine + 2-Oxo acid <=> 5-Amino-2-oxopentanoic acid + D-Amino acid (R02459, EC 2.6.1.21). Catalysed by D-alanine transaminase: dat (LC071_00155).
D-Arginine <=> 5-Guanidino-2-oxopentanoate. D-Arginine + 2-Oxo acid <=> 5-Guanidino-2-oxopentanoate + D-Amino acid (R02924, EC 2.6.1.21). Catalysed by D-alanine transaminase: dat.
D-Alanine <=> Pyruvate. D-Alanine + 2-Oxoglutarate <=> Pyruvate + D-Glutamate (R01148, EC 2.6.1.21). Catalysed by D-alanine transaminase: dat.
D-Alanine => D-Alanyl-D-alanine. ATP + 2 D-Alanine <=> ADP + Orthophosphate + D-Alanyl-D-alanine (R01150, EC 6.3.2.4). Catalysed by D-alanine-D-alanine ligase: LC071_02720.
D-Alanine <=> Pyruvate. D-Amino acid + Pyruvate <=> 2-Oxo acid + D-Alanine (R01344, EC 2.6.1.21). Catalysed by D-alanine transaminase: dat.
D-Glutamine => D-Glutamate. D-Glutamine + H2O <=> D-Glutamate + Ammonia (R01579, EC 3.5.1.2). Catalysed by glutaminase: glsA (LC071_21265); phosphoribosylformylglycinamidine synthase subunit PurQ / glutaminase: purQ (LC071_13530).
D-Glutamate => UDP-N-acetylmuramoyl-L-alanyl-D-glutamate. ATP + UDP-N-acetylmuramoyl-L-alanine + D-Glutamate <=> ADP + Orthophosphate + UDP-N-acetylmuramoyl-L-alanyl-D-glutamate (R02783, EC 6.3.2.9). Catalysed by UDP-N-acetylmuramoylalanine--D-glutamate ligase: murD (LC071_21535).
L-Glutamate <=> D-Glutamate (R00260, EC 5.1.1.3). Catalysed by glutamate racemase: racE (LC071_05220).
D-Serine <=> Pyruvate. D-Serine <=> Pyruvate + Ammonia (R00221, EC 4.3.1.18). Catalysed by D-serine dehydratase: LC071_10115.
D-Phenylalanine <=> Phenylpyruvate. D-Phenylalanine + 2-Oxoglutarate <=> Phenylpyruvate + D-Glutamate (R01582, EC 2.6.1.21). Catalysed by D-alanine transaminase: dat.
D-Proline => 5-Aminopentanoate. 5-Aminopentanoate <=> D-Proline (R02825, EC 1.21.4.1). Catalysed by D-proline reductase (dithiol) PrdB: LC071_20145.
LL-2,6-Diaminoheptanedioate <=> meso-2,6-Diaminoheptanedioate (R02735, EC 5.1.1.7). Catalysed by diaminopimelate epimerase: dapF (LC071_07050).
meso-2,6-Diaminoheptanedioate => L-Lysine. meso-2,6-Diaminoheptanedioate <=> L-Lysine + CO2 (R00451, EC 4.1.1.20). Catalysed by diaminopimelate decarboxylase: lysA (LC071_02910).
D-Lysine => 6-Amino-2-oxohexanoate. D-Lysine + 2-Oxo acid <=> 6-Amino-2-oxohexanoate + D-Amino acid (R02851, EC 2.6.1.21). Catalysed by D-alanine transaminase: dat.

Compounds on the reference map, across all species
Pyruvate; L-Glutamate; 2-Oxoglutarate; Oxaloacetate; Glycine; L-Alanine; L-Lysine; L-Aspartate; L-Arginine; L-Glutamine; L-Serine; L-Methionine; L-Ornithine; L-Phenylalanine; Acetaldehyde; L-Cysteine; D-Alanine; Putrescine; L-Histidine; L-Proline; Phenylpyruvate; L-Threonine; D-Glutamate; D-Aspartate; 5-Aminopentanoate; 2,5-Dioxopentanoate; D-Ornithine; N-Acetyl-L-glutamate; LL-2,6-Diaminoheptanedioate; meso-2,6-Diaminoheptanedioate; UDP-N-acetylmuramoyl-L-alanyl-D-glutamate; D-Lysine; D-Serine; D-Proline; D-Arginine; D-Cysteine; D-Glutamine; D-Threonine; D-Methionine; D-Alanyl-D-alanine; 5-Amino-2-oxopentanoic acid; Hydroxyproline; 4-Methylthio-2-oxobutanoic acid; Bacitracin; Cadaverine; D-Lombricine; 5-Oxo-D-proline; D-Phenylalanine; N-Phospho-D-lombricine; 6-Amino-2-oxohexanoate; 2-Amino-4-oxopentanoic acid; cis-4-Hydroxy-D-proline; 1-Pyrroline-2-carboxylate; 5-Guanidino-2-oxopentanoate; 5-D-Glutamyl-D-glutamyl-peptide; (2R,4S)-2,4-Diaminopentanoate; O-D-Alanyl-poly(ribitol phosphate); 1-Pyrroline-4-hydroxy-2-carboxylate; D-Alanyl-alanyl-poly(glycerolphosphate); (2R,5S)-2,5-Diaminohexanoate; N-Acetyl-D-phenylalanine; 2-Amino-5-oxohexanoate; Linatine; 2-Oxo-4-hydroxy-5-aminovalerate; Pyrrole-2-carboxylate; D-Histidine; Staphylopine; (2S)-2-Amino-4-{[(1R)-1-carboxy-2-(1H-imidazol-4-yl)ethyl]amino}butanoate; N-Acetyl-D-glutamate

This pathway is D-Amino acid metabolism - Guptibacillus hwajinpoensis.
KEGG pathway phj00470
Class: Metabolism > Metabolism of other amino acids

Related pathways
Glycolysis / Gluconeogenesis; Citrate cycle (TCA cycle); Alanine, aspartate and glutamate metabolism; Glycine, serine and threonine metabolism; Cysteine and methionine metabolism; Lysine biosynthesis; Lysine degradation; Arginine and proline metabolism; Histidine metabolism; Phenylalanine metabolism; Peptidoglycan biosynthesis; Pyruvate metabolism
